TRNA-queuosine biosynthesis in Desulfovibrio intestinalis

Class: tRNA modification. Proteins placed by automatic annotation (unreviewed entries).

Member: preQ1 synthase (EC 1.7.1.13). Genes: queF (HNQ38_000050, A0A7W8C030)
  7-aminomethyl-7-carbaguanine + 2 NADP(+) = 7-cyano-7-carbaguanine + 2 NADPH + 3 H(+) [RHEA:13409]
Member: tRNA-guanosine(34) preQ1 transglycosylase (EC 2.4.2.29). Genes: tgt (HNQ38_001444, A0A7W8C0H4)
  7-aminomethyl-7-carbaguanine + guanosine(34) in tRNA = 7-aminomethyl-7-carbaguanosine(34) in tRNA + guanine [RHEA:24104]
Member: S-adenosylmethionine:tRNA ribosyltransferase-isomerase (EC 2.4.99.17). Genes: queA (HNQ38_001705, A0A7W8C2E2)
  7-aminomethyl-7-carbaguanosine(34) in tRNA + S-adenosyl-L-methionine = epoxyqueuosine(34) in tRNA + adenine + L-methionine + 2 H(+) [RHEA:32155]
Member: epoxyqueuosine reductase (EC 1.17.99.6). Genes: queH (HNQ38_000367, A0A7W8C179)
  epoxyqueuosine(34) in tRNA + AH2 = queuosine(34) in tRNA + A + H2O [RHEA:32159]
